A KEGG organism pathway
Organism: Thiohalobacter thiocyanaticus (Prokaryotes > Bacteria > other Gammaproteobacteria > Thiohalobacter)
Derived from the reference map by orthology, which does not show that the pathway is active here.

[Reactions]
  L-Tyrosine <=> 3-(4-Hydroxyphenyl)pyruvate. L-Tyrosine + 2-Oxoglutarate <=> 3-(4-Hydroxyphenyl)pyruvate + L-Glutamate (R00734, EC 2.6.1.1, 2.6.1.9). Catalysed by aspartate aminotransferase: FOKN1_2161; histidinol-phosphate aminotransferase: FOKN1_1253, FOKN1_2183, FOKN1_1040.
  Prephenate => 3-(4-Hydroxyphenyl)pyruvate. Prephenate + NAD+ <=> 3-(4-Hydroxyphenyl)pyruvate + CO2 + NADH + H+ (R01728, EC 1.3.1.12). Catalysed by prephenate dehydrogenase: FOKN1_2182.

The pathway described above: Novobiocin biosynthesis - Thiohalobacter thiocyanaticus
KEGG pathway ttc00401
Class: Metabolism > Biosynthesis of other secondary metabolites
